L-arginine degradation via ADI pathway in Vallitalea guaymasensis

Class: Amino-acid degradation. Proteins placed by automatic annotation (unreviewed entries).

Sub-pathway: carbamoyl phosphate from L-arginine
Step 1 of 2: arginine deiminase (EC 3.5.3.6). Genes: arcA (HYG85_19040, A0A8J8MDX3)
  L-arginine + H2O = L-citrulline + NH4(+) [RHEA:19597]
